Organism: Micromonospora rifamycinica. Proteins placed by automatic annotation (unreviewed entries).

Other members. Genes: GA0070623_2110 (A0A109IGM0)

Pathway: acetoin degradation (ketone degradation) in Micromonospora rifamycinica.
